16S rRNA modification in Planktothrix agardhii No.976

Genome GCF_904830935.1 (Cyanobacteriota); 10 of 16 orthologous groups present.

- RsmA, 16S rRNA A1518 and A1519 N6-dimethyltransferase RsmA/KsgA/DIM1 (COG0030; EC 2.1.1.182): NMG88_RS00730 (WP_042156851.1, 278 aa)
  adenosine(1518)/adenosine(1519) in 16S rRNA + 4 S-adenosyl-L-methionine = N(6)-dimethyladenosine(1518)/N(6)-dimethyladenosine(1519) in 16S rRNA + 4 S-adenosyl-L-homocysteine + 4 H(+)
- RsmB, 16S rRNA C967 or C1407 C5-methylase, RsmB/RsmF family (COG0144; EC 2.1.1.176): NMG88_RS19680 (WP_235752180.1, 458 aa)
  cytidine(967) in 16S rRNA + S-adenosyl-L-methionine = 5-methylcytidine(967) in 16S rRNA + S-adenosyl-L-homocysteine + H(+)
- RsmD, 16S rRNA G966 N2-methylase RsmD (COG0742; EC 2.1.1.171): NMG88_RS15425 (WP_026796503.1, 180 aa), NMG88_RS18635 (WP_042155957.1, 415 aa)
  guanosine(966) in 16S rRNA + S-adenosyl-L-methionine = N(2)-methylguanosine(966) in 16S rRNA + S-adenosyl-L-homocysteine + H(+)
- RsmE, 16S rRNA U1498 N3-methylase RsmE (COG1385; EC 2.1.1.193): NMG88_RS07625 (WP_026788907.1, 245 aa)
  uridine(1498) in 16S rRNA + S-adenosyl-L-methionine = N(3)-methyluridine(1498) in 16S rRNA + S-adenosyl-L-homocysteine + H(+)
- RsmG, 16S rRNA G527 N7-methylase RsmG (COG0357; EC 2.1.1.170): NMG88_RS01390 (WP_026787179.1, 249 aa)
  guanosine(527) in 16S rRNA + S-adenosyl-L-methionine = N(7)-methylguanosine(527) in 16S rRNA + S-adenosyl-L-homocysteine
- RmsH, 16S rRNA C1402 N4-methylase RsmH (COG0275; EC 2.1.1.199): NMG88_RS21480 (WP_227351537.1, 308 aa)
  cytidine(1402) in 16S rRNA + S-adenosyl-L-methionine = N(4)-methylcytidine(1402) in 16S rRNA + S-adenosyl-L-homocysteine + H(+)
- RsmI, 16S rRNA C1402 (ribose-2'-O) methylase RsmI (COG0313; EC 2.1.1.198): NMG88_RS00170 (WP_026787398.1, 283 aa)
  cytidine(1402) in 16S rRNA + S-adenosyl-L-methionine = 2'-O-methylcytidine(1402) in 16S rRNA + S-adenosyl-L-homocysteine + H(+)
- RimM, 16S rRNA maturation factor RimM (COG0806): NMG88_RS13565 (WP_254035524.1, 205 aa)
- RsuA, 16S rRNA U516 or 23S rRNA U2605 pseudouridylate synthase RsuA (COG1187; EC 5.4.99.19): NMG88_RS14475 (WP_026796737.1, 264 aa), NMG88_RS20105 (WP_235753092.1, 198 aa)
  uridine(516) in 16S rRNA = pseudouridine(516) in 16S rRNA
- YbeY, 16S rRNA maturation RNase YbeY (COG0319): NMG88_RS00925 (WP_026793609.1, 184 aa)
Not found in this genome: RsmC (COG2813), IMP4 (COG2136), Nop10 (COG2260), Tsr3 (COG2042), GAR1 (COG3277), RlmE (COG0293)
